# Biosynthesis of unsaturated fatty acids - Acinetobacter defluvii
KEGG pathway adv01040
Organism: Acinetobacter defluvii (Prokaryotes > Bacteria > other Gammaproteobacteria > Acinetobacter)
Projected from a reference pathway through KEGG orthologs, so not all of it need apply to this organism.
Class: Metabolism > Lipid metabolism

[Reactions]
Palmitoyl-CoA => Hexadecanoic acid. Palmitoyl-CoA + H2O <=> CoA + Hexadecanoic acid (R01274, EC 3.1.2.2, 3.1.2.20, 3.1.2.-). Catalysed by acyl-CoA thioesterase I: DJ533_13180; acyl-CoA thioesterase II: DJ533_04870, DJ533_05195; acyl-CoA thioesterase: DJ533_15900.
Stearoyl-CoA => Oleoyl-CoA. Stearoyl-CoA + 2 Ferrocytochrome b5 + Oxygen + 2 H+ <=> Oleoyl-CoA + 2 Ferricytochrome b5 + 2 H2O (R02222, EC 1.14.19.1). Catalysed by stearoyl-CoA desaturase (Delta-9 desaturase): DJ533_06195.
Links Stearoyl-CoA and Oleoyl-CoA. Stearoyl-CoA + NADPH + H+ + Oxygen <=> Oleoyl-CoA + NADP+ + 2 H2O (R12048, EC 1.14.19.-). Catalysed by NADPH-dependent stearoyl-CoA 9-desaturase: DJ533_07755, DJ533_18215; stearoyl-CoA 9-desaturase NADPH oxidoreductase: DJ533_07750, DJ533_18220.
Palmitoyl-CoA => Palmitoleoyl-CoA. Palmitoyl-CoA + 2 Ferrocytochrome b5 + Oxygen + 2 H+ <=> Palmitoleoyl-CoA + 2 Ferricytochrome b5 + 2 H2O (R12173, EC 1.14.19.1). Catalysed by stearoyl-CoA desaturase (Delta-9 desaturase): DJ533_06195.
